One subsystem of EMBL GEMs Vibrio ezurae NBRC 102218, a genome-scale metabolic model of Vibrio ezurae NBRC 102218: 59 reactions and 82 genes.
The model file names no subsystems; reactions are grouped by the subsystem or pathway that their identifiers have in BiGG, VMH, KEGG or MetaCyc, so a group may be only a fragment of its pathway.

1. 2 Phosphoglycolate transport inout via proton symport
   H+ [extracellular space] + 2-Phosphoglycolate [extracellular space] ⇌ 2-Phosphoglycolate [cytosol] + H+ [cytosol]

2. N-Acetyl-D-glucosamine transport via PEP:Pyr PTS
   Phosphoenolpyruvate [cytosol] + N-Acetyl-D-glucosamine [extracellular space] → N-Acetyl-D-glucosamine 6-phosphate [cytosol] + Pyruvate [cytosol]
   Genes: WP_017029253.1 and WP_021712011.1 and WP_021712012.1 and WP_021712568.1

3. Adenosine transport in via proton symport
   Adenosine [extracellular space] + H+ [extracellular space] → Adenosine [cytosol] + H+ [cytosol]
   Genes: WP_021714682.1

4. L aspartate reversible transport via proton symport
   L-Aspartate [extracellular space] + H+ [extracellular space] ⇌ L-Aspartate [cytosol] + H+ [cytosol]
   Genes: WP_021713113.1

5. Cadmium transport out via ABC system, EC 3.6.3.46
   ATP [cytosol] + Cadmium [cytosol] + H2O [cytosol] → ADP [cytosol] + H+ [cytosol] + Phosphate [cytosol] + Cadmium [extracellular space]
   Genes: WP_021713950.1

6. Choline sulfate transport in via ABC system
   ATP [cytosol] + H2O [cytosol] + Choline sulfate [extracellular space] → ADP [cytosol] + H+ [cytosol] + Phosphate [cytosol] + Choline sulfate [cytosol]

7. Citrate transport in via Mn complex
   Citrate [extracellular space] + H+ [extracellular space] + Mn2+ [extracellular space] → Citrate [cytosol] + H+ [cytosol] + Mn2+ [cytosol]

8. Citrate transport in via Ni complex
   Citrate [extracellular space] + H+ [extracellular space] + Nickel [extracellular space] → Citrate [cytosol] + H+ [cytosol] + Nickel [cytosol]

9. Cobalt (Co+2) transport via diffusion (extracellular to cytoplasm)
   Co2+ [cytosol] ⇌ Co2+ [extracellular space]

10. Cytosine transport in via proton symport
   Cytosine [extracellular space] + H+ [extracellular space] → Cytosine [cytosol] + H+ [cytosol]
   Genes: WP_021713916.1

11. Copper export via ATPase, EC 3.6.3.4
   ATP [cytosol] + Cu2+ [cytosol] + H2O [cytosol] → ADP [cytosol] + H+ [cytosol] + Phosphate [cytosol] + Cu2+ [extracellular space]
   Genes: WP_021713950.1

12. Cytidine transport in via proton symport
   Cytidine [extracellular space] + H+ [extracellular space] → Cytidine [cytosol] + H+ [cytosol]
   Genes: WP_021714682.1

13. Diacetyl transport out via proton antiport
   H+ [extracellular space] + Diacetyl [cytosol] → H+ [cytosol] + Diacetyl [extracellular space]

14. D-alanine transport via proton symport
   D-Alanine [extracellular space] + H+ [extracellular space] ⇌ D-Alanine [cytosol] + H+ [cytosol]
   Genes: WP_021713903.1 or WP_084621718.1

15. Dipeptide transport via ABC system  cgly
   ATP [cytosol] + H2O [cytosol] + Cys-Gly [extracellular space] → ADP [cytosol] + Cys-Gly [cytosol] + H+ [cytosol] + Phosphate [cytosol]
   Genes: WP_021712760.1 and WP_021712761.1 and WP_021712762.1 and WP_021713776.1

16. Iron (II) transport via ABC system
   ATP [cytosol] + H2O [cytosol] + Fe2+ [extracellular space] → ADP [cytosol] + Fe2+ [cytosol] + H+ [cytosol] + Phosphate [cytosol]
   Genes: WP_021711961.1

17. D-fructose transport via PEP:Pyr PTS
   Phosphoenolpyruvate [cytosol] + D-Fructose [extracellular space] → D-Fructose 1-phosphate [cytosol] + Pyruvate [cytosol]
   Genes: WP_021712406.1 or (WP_021712011.1 and WP_021712012.1 and WP_021713672.1 and WP_021713674.1)

18. D-glucose transport via PEP:Pyr PTS
   Phosphoenolpyruvate [cytosol] + D-Glucose [extracellular space] → D-Glucose 6-phosphate [cytosol] + Pyruvate [cytosol]
   Genes: WP_017029253.1 and WP_021712011.1 and WP_021712012.1 and WP_021712568.1

19. D-glucuronate transport via proton symport, reversible
   D-Glucuronate [extracellular space] + H+ [extracellular space] ⇌ D-Glucuronate [cytosol] + H+ [cytosol]
   Genes: WP_021714657.1

20. L-glutamine transport via ABC system, EC 3.6.3.21
   ATP [cytosol] + H2O [cytosol] + L-Glutamine [extracellular space] → ADP [cytosol] + L-Glutamine [cytosol] + H+ [cytosol] + Phosphate [cytosol]
   Genes: (WP_021712143.1 and WP_021714793.1 and WP_021714812.1) or (WP_021713732.1 and WP_021714811.1 and WP_040890123.1)

21. L-glutamate transport via ABC system, EC 3.6.3.21
   ATP [cytosol] + H2O [cytosol] + L-Glutamate [extracellular space] → ADP [cytosol] + L-Glutamate [cytosol] + H+ [cytosol] + Phosphate [cytosol]
   Genes: WP_021713730.1 and WP_040890557.1

22. L glutamate transport via proton symport  reversible
   L-Glutamate [extracellular space] + H+ [extracellular space] ⇌ L-Glutamate [cytosol] + H+ [cytosol]
   Genes: WP_021713113.1 or WP_021714708.1

23. Na+/glutamate symport
   L-Glutamate [extracellular space] + Sodium [extracellular space] → L-Glutamate [cytosol] + Sodium [cytosol]
   Genes: WP_021714708.1

24. Glycine transport via ABC system
   ATP [cytosol] + H2O [cytosol] + Glycine [periplasm] → ADP [cytosol] + Glycine [cytosol] + H+ [cytosol] + Phosphate [cytosol]
   Genes: WP_021713139.1 and WP_021713140.1 and WP_021713141.1 and WP_021713142.1

25. Glycine betaine transport via proton symport, reversible
   Glycine betaine [extracellular space] + H+ [extracellular space] ⇌ Glycine betaine [cytosol] + H+ [cytosol]
   Genes: WP_021712893.1 or WP_021713870.1

26. Sn-Glycerol 3-phosphate transport via ABC system, EC 3.6.3.20
   ATP [cytosol] + H2O [cytosol] + Glycerol 3-phosphate [extracellular space] → ADP [cytosol] + Glycerol 3-phosphate [cytosol] + H+ [cytosol] + Phosphate [cytosol]
   Genes: WP_021714107.1 and WP_021714108.1 and WP_021714109.1 and WP_021714110.1

27. Hexadecanoate transport via proton symport
   H+ [extracellular space] + Hexadecanoate (n-C16:0) [extracellular space] → H+ [cytosol] + Hexadecanoate (n-C16:0) [cytosol]
   Genes: WP_021712621.1

28. Hexadecanoate transport via proton symport
   H+ [periplasm] + Hexadecanoate (n-C16:0) [periplasm] → H+ [cytosol] + Hexadecanoate (n-C16:0) [cytosol]
   Genes: WP_021712621.1 or WP_021713333.1

29. Mercury transport
   Hg2+ [extracellular space] ⇌ Hg2+ [cytosol]

30. Inositol transport in via proton symport
   H+ [extracellular space] + Myo-Inositol [extracellular space] ⇌ H+ [cytosol] + Myo-Inositol [cytosol]

31. Potassium transport via uniport (facilitated diffusion)
   Potassium [extracellular space] → Potassium [cytosol]
   Genes: WP_040891152.1

32. L lysine transport out via proton antiport reversible
   L-Lysine [cytosol] + H+ [extracellular space] → H+ [cytosol] + L-Lysine [extracellular space]
   Genes: WP_021712929.1

33. Malate HNa lactate antiporter
   L-Lactate [cytosol] + Sodium [cytosol] + 2 H+ [extracellular space] + L-Malate [extracellular space] → 2 H+ [cytosol] + L-Malate [cytosol] + L-Lactate [extracellular space] + Sodium [extracellular space]
   Genes: WP_021713047.1

34. Maltose transport via ABC system, EC 3.6.3.19
   ATP [cytosol] + H2O [cytosol] + Maltose [extracellular space] → ADP [cytosol] + H+ [cytosol] + Maltose [cytosol] + Phosphate [cytosol]
   Genes: WP_021713420.1 and WP_021713421.1 and WP_021713422.1 and WP_021713423.1 and WP_021713828.1

35. Maltohexaose transport via ABC system
   ATP [cytosol] + H2O [cytosol] + Maltohexaose [extracellular space] → ADP [cytosol] + H+ [cytosol] + Maltohexaose [cytosol] + Phosphate [cytosol]
   Genes: WP_021713420.1 and WP_021713421.1 and WP_021713422.1 and WP_021713423.1 and WP_021713828.1

36. Maltotriose transport via ABC system, EC 3.6.3
   ATP [cytosol] + H2O [cytosol] + Maltotriose [extracellular space] → ADP [cytosol] + H+ [cytosol] + Maltotriose [cytosol] + Phosphate [cytosol]
   Genes: WP_021713420.1 and WP_021713421.1 and WP_021713422.1 and WP_021713423.1 and WP_021713828.1

37. L-methionine transport via ABC system
   ATP [cytosol] + H2O [cytosol] + L-Methionine [extracellular space] → ADP [cytosol] + H+ [cytosol] + L-Methionine [cytosol] + Phosphate [cytosol]
   Genes: WP_021714766.1 and WP_021714767.1 and WP_021714768.1

38. Magnesium transport in/out via permease (no H+)
   Magnesium [extracellular space] → Magnesium [cytosol]
   Genes: WP_021712195.1 or WP_021712409.1

39. Mannitol transport via PEP:Pyr PTS
   Phosphoenolpyruvate [cytosol] + D-Mannitol [extracellular space] → D-Mannitol 1-phosphate [cytosol] + Pyruvate [cytosol]
   Genes: WP_021712011.1 and WP_021712012.1 and WP_021712337.1

40. NADH: quinone oxidoreductas, NQR-type
   4 H+ [cytosol] + Sodium [cytosol] + NADH [cytosol] + Ubiquinone-8 [cytosol] → NAD+ [cytosol] + Ubiquinol-8 [cytosol] + 3 H+ [periplasm] + Sodium [periplasm]
   Genes: WP_021714735.1 and WP_021714736.1 and WP_021714737.1 and WP_021714738.1 and WP_021714739.1 and WP_040891073.1

41. Sodium proton antiporter (H:NA is 2)
   Sodium [cytosol] + 2 H+ [extracellular space] → 2 H+ [cytosol] + Sodium [extracellular space]
   Genes: WP_040891144.1

42. Ammonia ireversible transport (periplasm)
   H+ [periplasm] + Ammonium [periplasm] → H+ [cytosol] + Ammonium [cytosol]
   Genes: WP_021712215.1

43. Nitrite transport out via proton antiport
   Nitrite [cytosol] + H+ [extracellular space] → H+ [cytosol] + Nitrite [extracellular space]
   Genes: WP_021713281.1

44. Nitrate transport in via nitrite antiport
   Nitrite [cytosol] + Nitrate [extracellular space] → Nitrate [cytosol] + Nitrite [extracellular space]
   Genes: WP_021713895.1

45. Octadecanoate transport via proton symport
   H+ [extracellular space] + Octadecanoate (n-C18:0) [extracellular space] → H+ [cytosol] + Octadecanoate (n-C18:0) [cytosol]
   Genes: WP_021712621.1

46. Octadecanoate transport via proton symport
   H+ [periplasm] + Octadecanoate (n-C18:0) [periplasm] → H+ [cytosol] + Octadecanoate (n-C18:0) [cytosol]
   Genes: WP_021712619.1

47. Octadecenoate transport via proton symport
   H+ [periplasm] + Octadecenoate (n-C18:1) [periplasm] → H+ [cytosol] + Octadecenoate (n-C18:1) [cytosol]
   Genes: WP_021712619.1

48. Phosphate transport via ABC system, EC 3.6.3.27
   ATP [cytosol] + H2O [cytosol] + Phosphate [extracellular space] → ADP [cytosol] + H+ [cytosol] + 2 Phosphate [cytosol]
   Genes: WP_021713418.1 or (WP_021713415.1 and WP_021713416.1 and WP_021713417.1 and WP_021713418.1)

49. Phosphate transport in/out via three Na+ symporter
   3 Sodium [extracellular space] + Phosphate [extracellular space] → 3 Sodium [cytosol] + Phosphate [cytosol]
   Genes: WP_021714869.1

50. Ferredoxin:NAD oxidoreductase ( 2 protons traslocation)
   3 H+ [cytosol] + NAD+ [cytosol] + Ferredoxin (reduced form 4:2) [cytosol] → NADH [cytosol] + 2 H+ [extracellular space] + Ferredoxin (oxidized form 4:2) [cytosol]
   Genes: WP_021714914.1 and WP_021714915.1 and WP_021714916.1 and WP_021714917.1 and WP_021714918.1 and WP_021714919.1

51. Sulfate transport in via proton symport
   H+ [extracellular space] + Sulfate [extracellular space] → H+ [cytosol] + Sulfate [cytosol]
   Genes: WP_021712553.1

52. Sulfur diffusion
   Sulfur [extracellular space] ⇌ Sulfur [cytosol]
   Genes: none (spontaneous)

53. Succinate efflux via proton symport
   H+ [cytosol] + Succinate [cytosol] → H+ [extracellular space] + Succinate [extracellular space]
   Genes: WP_021712579.1

54. Thymidine transport in via proton symport
   H+ [extracellular space] + Thymidine [extracellular space] → H+ [cytosol] + Thymidine [cytosol]
   Genes: WP_021714682.1

55. L tryptophan reversible transport via proton symport
   H+ [extracellular space] + L-Tryptophan [extracellular space] ⇌ H+ [cytosol] + L-Tryptophan [cytosol]
   Genes: WP_040890371.1

56. Tetradecanoate transport via proton symport
   H+ [extracellular space] + Tetradecanoate (n-C14:0) [extracellular space] → H+ [cytosol] + Tetradecanoate (n-C14:0) [cytosol]
   Genes: WP_021712621.1

57. Uracil transport in via proton symport
   H+ [extracellular space] + Uracil [extracellular space] → H+ [cytosol] + Uracil [cytosol]
   Genes: WP_021714742.1

58. Formate transport in via proton symport
   Formate [extracellular space] + H+ [extracellular space] → Formate [cytosol] + H+ [cytosol]
   Genes: WP_021712444.1 or WP_040890447.1

59. Formate transport via diffusion
   Formate [cytosol] → Formate [extracellular space]
   Genes: WP_021712444.1

Subsystem: Transport